MapMan bin: RNA processing > pre-mRNA splicing > U6-associated LSm accessory ribonucleoprotein complex
Species: Lonicera japonica
Database: MapMan bin assignment (PLAZA 5.0)
Identifier: 16.2.3
Parent bin: RNA processing > pre-mRNA splicing
Child terms with annotated genes: RNA processing > pre-mRNA splicing > U6-associated LSm accessory ribonucleoprotein complex > component LSm5 (1)

RNA processing > pre-mRNA splicing > U6-associated LSm accessory ribonucleoprotein complex > component LSm5 (1):
Lj6C614G9
